RNA processing > organelle machinery > post-transcriptional gene expression regulation > mitochondrial transcript stability factor (MTSF1)
Tarenaya hassleriana, MapMan bin assignment (PLAZA 5.0)

Identifier: 16.11.5.7
Parent bin: RNA processing > organelle machinery > post-transcriptional gene expression regulation

Genes assigned to this bin (1):
- THA.LOC104826248
